Pathway: Nucleotide excision repair - Bifidobacterium asteroides
KEGG pathway bast03420
Organism: Bifidobacterium asteroides (Prokaryotes > Bacteria > Actinomycetota > Bifidobacterium)
Projected from a reference pathway through KEGG orthologs, so not all of it need apply to this organism.
Class: Genetic Information Processing > Replication and repair

Nucleotide excision repair (NER) is a mechanism to recognize and repair bulky DNA damage caused by compounds, environmental carcinogens, and exposure to UV-light. In humans hereditary defects in the NER pathway are linked to at least three diseases: xeroderma pigmentosum (XP), Cockayne syndrome (CS), and trichothiodystrophy (TTD). The repair of damaged DNA involves at least 30 polypeptides within two different sub-pathways of NER known as transcription-coupled repair (TCR-NER) and global genome repair (GGR-NER). TCR refers to the expedited repair of lesions located in the actively transcribed strand of genes by RNA polymerase II (RNAP II). In GGR-NER the first step of damage recognition involves XPC-hHR23B complex together with XPE complex (in prokaryotes, uvrAB complex). The following steps of GGR-NER and TCR-NER are similar.

Genes:
  BAST_0968: transcription-repair coupling factor [K03723; EC 5.6.2.4]
  BAST_0819: excinuclease ABC subunit A [K03701]
  BAST_0886: excinuclease ABC subunit A-like protein [K03701]
  BAST_0938: excinuclease ABC subunit B [K03702]
  BAST_0818: excinuclease ABC subunit C [K03703]
  BAST_0415: ATP-dependent DNA helicase, UvrD/REP family [K03657; EC 5.6.2.4]
  BAST_0485: DNA helicase II [K03657; EC 5.6.2.4]
  BAST_0906: ATP-dependent DNA helicase PcrA [K03657; EC 5.6.2.4]
  BAST_0933: DNA polymerase I [K02335; EC 2.7.7.7]
  BAST_1067: LigA [K01972; EC 6.5.1.2]
